1-butanol autotrophic biosynthesis (engineered) in Pylaiella littoralis
Subsystem of 16bestgem Pylaiella littoralis, a genome-scale metabolic model of Pylaiella littoralis. It holds 5 reactions and 35 genes.

1. 2-Phospho-D-glycerate hydro-lyase (2PGADEHYDRAT-RXN)
   2-phospho-D-glycerate ⇌ phosphoenolpyruvate + H2O  (cytosol)
   Genes: (P_littoralis_Contig81_51_2) or (P_littoralis_Contig34_37_2) or (P_littoralis_Contig8_173_1) or (P_littoralis_Contig5_199_3)

2. ATP:pyruvate O2-phosphotransferase (PEPDEPHOS-RXN)
   H+ + phosphoenolpyruvate + ADP → pyruvate + ATP  (cytosol)
   Genes: (P_littoralis_Contig34_44_1) or (P_littoralis_Contig7_219_1) or (P_littoralis_Contig88_30_1) or (P_littoralis_Contig316_29_1) or (P_littoralis_Contig6_126_2)

3. pyruvate dehydrogenase (NAD+) (PYRUVDEH-RXN)
   pyruvate + NAD+ + coenzyme A → acetyl-CoA + CO2 + NADH  (cytosol)
   Genes: (P_littoralis_Contig6_202_1) or (P_littoralis_Contig329_52_3) or (P_littoralis_Contig95_5_1) or (P_littoralis_Contig2_289_1) or (P_littoralis_Contig15_198_2)

4. 2-Phospho-D-glycerate 2,3-phosphomutase (3PGAREARR-RXN)
   2-phospho-D-glycerate ⇌ 3-phospho-D-glycerate  (cytosol)
   Genes: (P_littoralis_Contig370_25_1 and P_littoralis_Contig370_22_2) or (P_littoralis_Contig520_6_2) or (P_littoralis_Contig680_42_1 and P_littoralis_Contig79_120_1) or (P_littoralis_Contig637_18_2) or (P_littoralis_Contig276_69_1) or (P_littoralis_Contig680_42_1) or (P_littoralis_Contig144_104_1) or (P_littoralis_Contig6_239_2) or (P_littoralis_Contig483_41_6) or (P_littoralis_Contig224_76_1) or (P_littoralis_Contig125_62_1)

5. ATP:3-phospho-D-glycerate 1-phosphotransferase (PHOSGLYPHOS-RXN)
   3-phospho-D-glycerate + ATP ⇌ 3-phospho-D-glyceroyl phosphate + ADP  (cytosol)
   Genes: (P_littoralis_Contig434_20_2) or (P_littoralis_Contig85_1_1) or (P_littoralis_Contig18_71_1) or (P_littoralis_Contig121_15_1) or (P_littoralis_Contig74_129_3) or (P_littoralis_Contig940_3_1) or (P_littoralis_Contig694_3_1) or (P_littoralis_Contig694_3_1 and P_littoralis_Contig434_20_2) or (P_littoralis_Contig18_71_1 and P_littoralis_Contig377_19_1) or (P_littoralis_Contig694_1_1)

Genes: P_littoralis_Contig81_51_2, P_littoralis_Contig34_37_2, P_littoralis_Contig8_173_1, P_littoralis_Contig5_199_3, P_littoralis_Contig370_25_1, P_littoralis_Contig370_22_2, P_littoralis_Contig520_6_2, P_littoralis_Contig680_42_1, P_littoralis_Contig79_120_1, P_littoralis_Contig637_18_2, P_littoralis_Contig276_69_1, P_littoralis_Contig144_104_1, P_littoralis_Contig6_239_2, P_littoralis_Contig483_41_6, P_littoralis_Contig224_76_1, P_littoralis_Contig125_62_1, P_littoralis_Contig34_44_1, P_littoralis_Contig7_219_1, P_littoralis_Contig88_30_1, P_littoralis_Contig316_29_1, P_littoralis_Contig6_126_2, P_littoralis_Contig434_20_2, P_littoralis_Contig85_1_1, P_littoralis_Contig18_71_1, P_littoralis_Contig121_15_1, P_littoralis_Contig74_129_3, P_littoralis_Contig940_3_1, P_littoralis_Contig694_3_1, P_littoralis_Contig377_19_1, P_littoralis_Contig694_1_1, P_littoralis_Contig6_202_1, P_littoralis_Contig329_52_3, P_littoralis_Contig95_5_1, P_littoralis_Contig2_289_1, P_littoralis_Contig15_198_2